Organism: Paenibacillus curdlanolyticus YK9. Proteins placed by automatic annotation (unreviewed entries).

Member: glycerol-3-phosphate dehydrogenase [NAD(P)(+)] (EC 1.1.1.94); glycerol-3-phosphate dehydrogenase (NAD(+)) (EC 1.1.1.8). Genes: gpsA (PaecuDRAFT_3291, E0ICA2)
  sn-glycerol 3-phosphate + NAD(+) = dihydroxyacetone phosphate + NADH + H(+) [RHEA:11092]
  sn-glycerol 3-phosphate + NADP(+) = dihydroxyacetone phosphate + NADPH + H(+) [RHEA:11096]
Member: heptaprenylglyceryl phosphate synthase (EC 2.5.1.n9). Genes: pcrB (PaecuDRAFT_2004, E0I7K1)
  sn-glycerol 1-phosphate + all-trans-heptaprenyl diphosphate = 3-heptaprenyl-sn-glycero-1-phosphate + diphosphate [RHEA:33495]

Pathway: glycerophospholipid metabolism (membrane lipid metabolism) in Paenibacillus curdlanolyticus YK9.
